AGORA2 Clostridiales sp 1 7 47FAA: Transport, extracellular (part 2 of 2)
Organism: Clostridiales sp 1 7 47FAA
159 reactions and 376 genes.

72. glycine reversible transport via sodium symport (GLYt4r)
   Glycine [extracellular space] + Sodium [extracellular space] ⇌ Glycine [cytosol] + Sodium [cytosol]
   Genes: 457421.5.peg.2608
   MetaNetX MNXR2779

73. H2O Transport via Diffusion (H2Ot)
   H2O [extracellular space] ⇌ H2O [cytosol]
   MetaNetX MNXR98641

74. hexanesulfonate transport via ABC system (HEXSabc)
   ATP [cytosol] + H2O [cytosol] + hexanesulfonate [extracellular space] → ADP [cytosol] + H+ [cytosol] + hexanesulfonate [cytosol] + phosphate [cytosol]
   Genes: 457421.5.peg.3919 and 457421.5.peg.3920 and 457421.5.peg.3921
   MetaNetX MNXR79916

75. Mercury (Hg+2) ABC transporter (HG2abc)
   ATP [cytosol] + H2O [cytosol] + Hg2+ [cytosol] → ADP [cytosol] + H+ [cytosol] + Hg2+ [extracellular space] + phosphate [cytosol]
   Genes: 457421.5.peg.2596 or 457421.5.peg.4255 or 457421.5.peg.627
   MetaNetX MNXR2956

76. Hydroxymethylpyrimidine transport via proton symporter (HMPyrHsym)
   4-Amino-5-hydroxymethyl-2-methylpyrimidine [extracellular space] + H+ [extracellular space] → 4-Amino-5-hydroxymethyl-2-methylpyrimidine [cytosol] + H+ [cytosol]
   Genes: 457421.5.370.peg

77. Hypoxanthine Transport (HYXNt)
   Hypoxanthine [extracellular space] ⇌ Hypoxanthine [cytosol]
   Genes: 457421.5.peg.3511 or 457421.5.peg.4923 or 457421.5.peg.970
   MetaNetX MNXR100749

78. L-isoleucine transport via ABC system (ILEabc)
   ATP [cytosol] + H2O [cytosol] + L-isoleucine [extracellular space] → ADP [cytosol] + H+ [cytosol] + L-isoleucine [cytosol] + phosphate [cytosol]
   Genes: 457421.5.1312_24.peg or 457421.5.1313_25.peg or 457421.5.1315_26.peg or 457421.5.1316_23.peg or 457421.5.1317_22.peg or 457421.5.342_22.peg or 457421.5.343_23.peg or 457421.5.344_26.peg or 457421.5.345_25.peg or 457421.5.346_24.peg or 457421.5.3661_22.peg or 457421.5.3662_23.peg or 457421.5.3663_26.peg or 457421.5.3664_25.peg or 457421.5.3665_24.peg or 457421.5.4499_22.peg or 457421.5.4500_23.peg or 457421.5.4501_26.peg or 457421.5.4502_25.peg or 457421.5.4503_24.peg or 457421.5.4696_22.peg or 457421.5.4697_23.peg or 457421.5.4698_26.peg or 457421.5.4699_25.peg or 457421.5.4700_24.peg or 457421.5.5107_22.peg or 457421.5.5108_23.peg or 457421.5.5109_26.peg or 457421.5.5110_25.peg or 457421.5.5111_24.peg or 457421.5.5575_22.peg or 457421.5.5576_23.peg or 457421.5.5577_26.peg or 457421.5.5578_25.peg or 457421.5.5579_24.peg or 457421.5.5817_24.peg or 457421.5.5818_25.peg or 457421.5.5819_26.peg or 457421.5.5820_23.peg or 457421.5.5821_22.peg
   MetaNetX MNXR3094

79. L-isoleucine reversible transport via proton symport (ILEt2r)
   H+ [extracellular space] + L-isoleucine [extracellular space] ⇌ H+ [cytosol] + L-isoleucine [cytosol]
   Genes: 457421.5.peg.1005 or 457421.5.peg.3640
   MetaNetX MNXR3095

80. Transport of L-Isoleucine  via Sodium Symport (ILEt4)
   L-isoleucine [extracellular space] + Sodium [extracellular space] → L-isoleucine [cytosol] + Sodium [cytosol]
   Genes: 457421.5.1005_27.peg
   MetaNetX MNXR100823

81. Indole transport via proton symport, reversible (INDOLEt2r)
   H+ [extracellular space] + Indole [extracellular space] ⇌ H+ [cytosol] + Indole [cytosol]
   MetaNetX MNXR3104

82. isethionate transport via ABC system (ISETACabc)
   ATP [cytosol] + H2O [cytosol] + Isethionic acid [extracellular space] → ADP [cytosol] + H+ [cytosol] + Isethionic acid [cytosol] + phosphate [cytosol]
   Genes: 457421.5.peg.3919 and 457421.5.peg.3920 and 457421.5.peg.3921
   MetaNetX MNXR3136

83. Lactulose transport via proton symport (LACTLt)
   H+ [extracellular space] + Lactulose [extracellular space] ⇌ H+ [cytosol] + Lactulose [cytosol]

84. lactose transport via ABC system (import) (LCTSabc)
   ATP [cytosol] + H2O [cytosol] + Lactose [extracellular space] → ADP [cytosol] + H+ [cytosol] + Lactose [cytosol] + phosphate [cytosol]
   Genes: 457421.5.peg.822 and 457421.5.peg.823
   MetaNetX MNXR3207

85. L-cysteate transport via ABC system (LCYSTabc)
   L-cysteate(1-) [extracellular space] + ATP [cytosol] + H2O [cytosol] → L-cysteate(1-) [cytosol] + ADP [cytosol] + H+ [cytosol] + phosphate [cytosol]
   Genes: 457421.5.peg.3919 and 457421.5.peg.3920 and 457421.5.peg.3921
   MetaNetX MNXR27800

86. L-leucine transport via ABC system (LEUabc)
   ATP [cytosol] + H2O [cytosol] + L-leucine [extracellular space] → ADP [cytosol] + H+ [cytosol] + L-leucine [cytosol] + phosphate [cytosol]
   Genes: 457421.5.1312_24.peg or 457421.5.1313_25.peg or 457421.5.1315_26.peg or 457421.5.1316_23.peg or 457421.5.1317_22.peg or 457421.5.342_22.peg or 457421.5.343_23.peg or 457421.5.344_26.peg or 457421.5.345_25.peg or 457421.5.346_24.peg or 457421.5.3661_22.peg or 457421.5.3662_23.peg or 457421.5.3663_26.peg or 457421.5.3664_25.peg or 457421.5.3665_24.peg or 457421.5.4499_22.peg or 457421.5.4500_23.peg or 457421.5.4501_26.peg or 457421.5.4502_25.peg or 457421.5.4503_24.peg or 457421.5.4696_22.peg or 457421.5.4697_23.peg or 457421.5.4698_26.peg or 457421.5.4699_25.peg or 457421.5.4700_24.peg or 457421.5.5107_22.peg or 457421.5.5108_23.peg or 457421.5.5109_26.peg or 457421.5.5110_25.peg or 457421.5.5111_24.peg or 457421.5.5575_22.peg or 457421.5.5576_23.peg or 457421.5.5577_26.peg or 457421.5.5578_25.peg or 457421.5.5579_24.peg or 457421.5.5817_24.peg or 457421.5.5818_25.peg or 457421.5.5819_26.peg or 457421.5.5820_23.peg or 457421.5.5821_22.peg
   MetaNetX MNXR3222

87. L-leucine reversible transport via proton symport (LEUt2r)
   H+ [extracellular space] + L-leucine [extracellular space] ⇌ H+ [cytosol] + L-leucine [cytosol]
   Genes: 457421.5.peg.1005 or 457421.5.peg.3640
   MetaNetX MNXR3223

88. Transport of L-Leucine via Sodium Symport (LEUt4)
   L-leucine [extracellular space] + Sodium [extracellular space] → L-leucine [cytosol] + Sodium [cytosol]
   Genes: 457421.5.1005_27.peg
   MetaNetX MNXR101056

89. maltohexaose transport via ABC system (MALTHXabc)
   ATP [cytosol] + H2O [cytosol] + Maltohexaose [extracellular space] → ADP [cytosol] + H+ [cytosol] + Maltohexaose [cytosol] + phosphate [cytosol]
   Genes: (457421.5.peg.1090 and 457421.5.peg.1091) or (457421.5.peg.1205 and 457421.5.peg.1206) or 457421.5.peg.3378 or 457421.5.peg.5223
   MetaNetX MNXR55687

90. Maltotriose transport via ABC system (MALTTRabc), EC 3.6.3
   ATP [cytosol] + H2O [cytosol] + maltotriose [extracellular space] → ADP [cytosol] + H+ [cytosol] + maltotriose [cytosol] + phosphate [cytosol]
   Genes: (457421.5.peg.1090 and 457421.5.peg.1091) or (457421.5.peg.1090 and 457421.5.peg.1091 and 457421.5.peg.1205 and 457421.5.peg.1206 and 457421.5.peg.3378 and 457421.5.peg.5223) or (457421.5.peg.1205 and 457421.5.peg.1206) or (457421.5.peg.1206 and 457421.5.peg.3378) or (457421.5.peg.1206 and 457421.5.peg.5223)
   MetaNetX MNXR55689

91. maltose transport via ABC system (MALTabc), EC 3.6.3.19
   ATP [cytosol] + H2O [cytosol] + Maltose [extracellular space] → ADP [cytosol] + H+ [cytosol] + Maltose [cytosol] + phosphate [cytosol]
   Genes: (457421.5.peg.1090 and 457421.5.peg.1091) or (457421.5.peg.1090 and 457421.5.peg.1091 and 457421.5.peg.1205 and 457421.5.peg.1206 and 457421.5.peg.3378 and 457421.5.peg.5223) or (457421.5.peg.1205 and 457421.5.peg.1206) or (457421.5.peg.1206 and 457421.5.peg.3378) or (457421.5.peg.1206 and 457421.5.peg.5223) or (457421.5.peg.1681 and 457421.5.peg.2186) or 457421.5.peg.5439 or (457421.5.peg.822 and 457421.5.peg.823)
   MetaNetX MNXR3403

92. maltose transport via PEP:Pyr PTS (MALTpts)
   Maltose [extracellular space] + Phosphoenolpyruvate [cytosol] → Maltose 6-phosphate [cytosol] + Pyruvate [cytosol]
   Genes: 457421.5.peg.1479 or 457421.5.peg.1479 or 457421.5.peg.2338 or 457421.5.peg.2338 or 457421.5.peg.2385 or 457421.5.peg.2385 or 457421.5.peg.2884 or 457421.5.peg.2884 or 457421.5.peg.318 or 457421.5.peg.318 or 457421.5.peg.433 or 457421.5.peg.433
   MetaNetX MNXR3404

93. mannotriose transport via ABC transporter (MANTRabc)
   ATP [cytosol] + H2O [cytosol] + mannotriose (beta-1,4) [extracellular space] → ADP [cytosol] + H+ [cytosol] + mannotriose (beta-1,4) [cytosol] + phosphate [cytosol]

94. D-mannose transport via PEP:Pyr PTS (MANpts)
   D-Mannose [extracellular space] + Phosphoenolpyruvate [cytosol] → D-Mannose 6-phosphate [cytosol] + Pyruvate [cytosol]
   Genes: 457421.5.peg.1022 or 457421.5.peg.1022 or (457421.5.peg.1244 and 457421.5.peg.1246 and 457421.5.peg.1247) or 457421.5.peg.1246 or (457421.5.peg.2661 and 457421.5.peg.2662 and 457421.5.peg.2664) or 457421.5.peg.3419 or 457421.5.peg.3419 or (457421.5.peg.4086 and 457421.5.peg.4088) or 457421.5.peg.4204 or (457421.5.peg.4608 and 457421.5.peg.4609 and 457421.5.peg.4610 and 457421.5.peg.4611) or (457421.5.peg.4625 and 457421.5.peg.4626 and 457421.5.peg.4627)
   MetaNetX MNXR3429

95. Melibiose transport in via symport, reversible (MELIBt2r)
   H+ [extracellular space] + Melibiose [extracellular space] ⇌ H+ [cytosol] + Melibiose [cytosol]
   Genes: 457421.5.peg.3169
   MetaNetX MNXR3479

96. L-methionyl-L-alanine transport via ABC system (METALAabc)
   ATP [cytosol] + H2O [cytosol] + L-methionyl-L-alanine [extracellular space] → ADP [cytosol] + H+ [cytosol] + L-methionyl-L-alanine [cytosol] + phosphate [cytosol]
   Genes: (457421.5.peg.1009 and 457421.5.peg.1010 and 457421.5.peg.1013) or (457421.5.peg.108 and 457421.5.peg.109) or (457421.5.peg.1372 and 457421.5.peg.1373 and 457421.5.peg.1374) or (457421.5.peg.2308 and 457421.5.peg.2309) or (457421.5.peg.2645 and 457421.5.peg.2646) or 457421.5.peg.2730 or (457421.5.peg.4237 and 457421.5.peg.4240 and 457421.5.peg.4241) or (457421.5.peg.4247 and 457421.5.peg.4249 and 457421.5.peg.4250) or (457421.5.peg.4602 and 457421.5.peg.4603) or (457421.5.peg.4631 and 457421.5.peg.4632 and 457421.5.peg.4633)
   MetaNetX MNXR79907

97. D-methionine transport via ABC system (METDabc)
   ATP [cytosol] + H2O [cytosol] + D-Methionine [extracellular space] → ADP [cytosol] + H+ [cytosol] + D-Methionine [cytosol] + phosphate [cytosol]
   Genes: 457421.5.peg.4826 and 457421.5.peg.4827
   MetaNetX MNXR3489

98. L-methionine S-oxide transport via ABC system (METSOX1abc)
   ATP [cytosol] + H2O [cytosol] + L-Methionine Sulfoxide [extracellular space] → ADP [cytosol] + H+ [cytosol] + L-Methionine Sulfoxide [cytosol] + phosphate [cytosol]
   Genes: 457421.5.peg.4826 and 457421.5.peg.4827
   MetaNetX MNXR3496

99. L-methionine R-oxide transport via ABC system (METSOX2abc)
   ATP [cytosol] + H2O [cytosol] + L-methionine-R-sulfoxide [extracellular space] → ADP [cytosol] + H+ [cytosol] + L-methionine-R-sulfoxide [cytosol] + phosphate [cytosol]
   Genes: 457421.5.peg.4826 and 457421.5.peg.4827
   MetaNetX MNXR27805

100. L-methionine transport via ABC system (METabc)
   ATP [cytosol] + H2O [cytosol] + L-methionine [extracellular space] → ADP [cytosol] + H+ [cytosol] + L-methionine [cytosol] + phosphate [cytosol]
   Genes: 457421.5.1592_23.peg or 457421.5.1638_23.peg or 457421.5.2151_23.peg or 457421.5.390_23.peg or 457421.5.4825_23.peg or 457421.5.4826_24.peg or 457421.5.4827_25.peg or 457421.5.5777_23.peg
   MetaNetX MNXR3503

101. L-methionine reversible transport via proton symport (METt2r)
   H+ [extracellular space] + L-methionine [extracellular space] ⇌ H+ [cytosol] + L-methionine [cytosol]
   Genes: 457421.5.2067.peg

102. Menaquinone Secretion/ Uptake (Menaquinone 8) (MK8t)
   Menaquinone 8 [cytosol] ⇌ Menaquinone 8 [extracellular space]

103. manganese transport via ABC system (MNabc), EC 3.6.3.35
   ATP [cytosol] + H2O [cytosol] + Mn2+ [extracellular space] → ADP [cytosol] + H+ [cytosol] + Mn2+ [cytosol] + phosphate [cytosol]
   MetaNetX MNXR19986

104. MOPS transport via ABC system (MOPSabc)
   ATP [cytosol] + H2O [cytosol] + 3-(n-Morpholino)Propanesulfonic Acid [extracellular space] → ADP [cytosol] + H+ [cytosol] + 3-(n-Morpholino)Propanesulfonic Acid [cytosol] + phosphate [cytosol]
   Genes: 457421.5.peg.3919 and 457421.5.peg.3920 and 457421.5.peg.3921
   MetaNetX MNXR79918

105. methanesulfonate transport via ABC system (periplasm) (MSO3abc)
   ATP [cytosol] + H2O [cytosol] + methanesulfonate [extracellular space] → ADP [cytosol] + H+ [cytosol] + methanesulfonate [cytosol] + phosphate [cytosol]
   Genes: 457421.5.peg.3919 and 457421.5.peg.3920 and 457421.5.peg.3921
   MetaNetX MNXR3635

106. Sodium Proton Antiporter (H:Na Is 1:1) (NAt3_1)
   H+ [extracellular space] + Sodium [cytosol] ⇌ H+ [cytosol] + Sodium [extracellular space]
   Genes: (457421.5.peg.242 and 457421.5.peg.441) or (457421.5.peg.2676 and 457421.5.peg.2678 and 457421.5.peg.441) or (457421.5.peg.2916 and 457421.5.peg.441) or (457421.5.peg.4083 and 457421.5.peg.441) or (457421.5.peg.4267 and 457421.5.peg.441) or 457421.5.peg.441
   MetaNetX MNXR101803

107. Transport of Ammonium ion (NH4tb), EC 3.2.1.18
   Ammonium [extracellular space] ⇌ Ammonium [cytosol]
   MetaNetX MNXR82602

108. NMN permease (NMNP)
   NMN [extracellular space] → NMN [cytosol]
   MetaNetX MNXR3830

109. O2 Transport (Diffusion) (O2t)
   O2 [extracellular space] ⇌ O2 [cytosol]
   MetaNetX MNXR102090

110. Lead (Pb+2) ABC transporter (PBt)
   ATP [cytosol] + H2O [cytosol] + Lead [cytosol] → ADP [cytosol] + H+ [cytosol] + Lead [extracellular space] + phosphate [cytosol]
   Genes: 457421.5.peg.2596 or 457421.5.peg.4255 or 457421.5.peg.627
   MetaNetX MNXR94339

111. p-cresol transport via proton symport (PCRESOLt2r)
   H+ [extracellular space] + p-Cresol [extracellular space] ⇌ H+ [cytosol] + p-Cresol [cytosol]

112. phosphate transport via ABC system (PIabc), EC 3.6.3.27
   ATP [cytosol] + H2O [cytosol] + phosphate [extracellular space] → ADP [cytosol] + H+ [cytosol] + 2 phosphate [cytosol]
   Genes: 457421.5.peg.4188 and 457421.5.peg.4189 and 457421.5.peg.4190 and 457421.5.peg.4191 and 457421.5.peg.4335
   MetaNetX MNXR4293

113. PIt6b irreversible (PIt6bi)
   H+ [extracellular space] + phosphate [extracellular space] → H+ [cytosol] + phosphate [cytosol]
   Genes: 457421.5.peg.2749

114. PIt7ir
   3 Sodium [extracellular space] + phosphate [extracellular space] → 3 Sodium [cytosol] + phosphate [cytosol]
   Genes: 457421.5.peg.3354 or 457421.5.peg.3575

115. Pantothenate transport via ECF transporter (PNTOabc)
   ATP [cytosol] + H2O [cytosol] + (R)-Pantothenate [extracellular space] → ADP [cytosol] + H+ [cytosol] + phosphate [cytosol] + (R)-Pantothenate [cytosol]
   Genes: 457421.5.3900.peg

116. Pantothenate sodium symporter (PNTOt4)
   Sodium [extracellular space] + (R)-Pantothenate [extracellular space] → Sodium [cytosol] + (R)-Pantothenate [cytosol]
   Genes: 457421.5.4561.peg
   MetaNetX MNXR103054

117. Diphosphate exporter (PPIte)
   Diphosphate [cytosol] → Diphosphate [extracellular space]
   Genes: 457421.5.peg.2749

118. proline transporter (PROt4r)
   Sodium [extracellular space] + L-proline [extracellular space] ⇌ Sodium [cytosol] + L-proline [cytosol]
   Genes: 457421.5.peg.4561 or 457421.5.peg.4849 or 457421.5.peg.5011
   MetaNetX MNXR4455

119. Putrescine-ABC transport (PTRCabc), EC 3.6.3.31
   ATP [cytosol] + H2O [cytosol] + Putrescine [extracellular space] → ADP [cytosol] + H+ [cytosol] + phosphate [cytosol] + Putrescine [cytosol]
   Genes: 457421.5.peg.3691 or 457421.5.peg.3703 or (457421.5.peg.3934 and 457421.5.peg.3935 and 457421.5.peg.3936 and 457421.5.peg.3937) or (457421.5.peg.4259 and 457421.5.peg.4260 and 457421.5.peg.4261 and 457421.5.peg.4262) or 457421.5.peg.4555
   MetaNetX MNXR29076

120. Pyridoxine transport via ECF transporter (PYDXNabc)
   ATP [cytosol] + H2O [cytosol] + Pyridoxine [extracellular space] → ADP [cytosol] + H+ [cytosol] + phosphate [cytosol] + Pyridoxine [cytosol]
   Genes: 457421.5.1603_17.peg or 457421.5.3291_18.peg

121. Transport of Pyridoxal (PYDXtr)
   Pyridoxal [extracellular space] ⇌ Pyridoxal [cytosol]
   MetaNetX MNXR103370

122. riboflavin transport in via proton symport reversible (RIBFLVt2r)
   H+ [extracellular space] + Riboflavin [extracellular space] ⇌ H+ [cytosol] + Riboflavin [cytosol]
   Genes: 457421.5.peg.4538
   MetaNetX MNXR4624

123. Riboflavin Transport (ATP Dependent) (RIBFLVt3)
   ATP [cytosol] + H2O [cytosol] + Riboflavin [extracellular space] → ADP [cytosol] + H+ [cytosol] + phosphate [cytosol] + Riboflavin [cytosol]
   Genes: 457421.5.4538.peg
   MetaNetX MNXR104031

124. salicin transport via PEP:Pyr PTS (SALCpts)
   Phosphoenolpyruvate [cytosol] + Salicin [extracellular space] → Pyruvate [cytosol] + Salicin 6-phosphate [cytosol]
   Genes: 457421.5.peg.1671 or 457421.5.peg.1671 or 457421.5.peg.1671 or 457421.5.peg.2176 or 457421.5.peg.2176 or 457421.5.peg.2176 or 457421.5.peg.2198 or 457421.5.peg.2198 or 457421.5.peg.2198 or 457421.5.peg.2902 or 457421.5.peg.2902 or 457421.5.peg.2902 or 457421.5.peg.2923 or 457421.5.peg.2923 or 457421.5.peg.2923 or 457421.5.peg.3783 or 457421.5.peg.3783 or 457421.5.peg.3783 or 457421.5.peg.3836 or 457421.5.peg.3836 or 457421.5.peg.3836 or 457421.5.peg.606 or 457421.5.peg.606 or 457421.5.peg.606
   MetaNetX MNXR55898

125. sulfate transport in via proton symport (SO4t2)
   H+ [extracellular space] + sulfate [extracellular space] ⇌ H+ [cytosol] + sulfate [cytosol]
   Genes: 457421.5.peg.1644
   MetaNetX MNXR4870

126. spermidine transport via ABC system (SPMDabc), EC 3.6.3.31
   ATP [cytosol] + H2O [cytosol] + Spermidine [extracellular space] → ADP [cytosol] + H+ [cytosol] + phosphate [cytosol] + Spermidine [cytosol]
   Genes: 457421.5.peg.3691 or 457421.5.peg.3703 or (457421.5.peg.3934 and 457421.5.peg.3935 and 457421.5.peg.3936 and 457421.5.peg.3937) or (457421.5.peg.4259 and 457421.5.peg.4260 and 457421.5.peg.4261 and 457421.5.peg.4262) or 457421.5.peg.4555
   MetaNetX MNXR29075

127. succinate transport via proton symport (SUCCt2r)
   H+ [extracellular space] + Succinate [extracellular space] ⇌ H+ [cytosol] + Succinate [cytosol]
   MetaNetX MNXR4949

128. sucrose transport via PEP:Pyr PTS (SUCpts), EC 2.7.1.69
   Phosphoenolpyruvate [cytosol] + Sucrose [extracellular space] → Pyruvate [cytosol] + Sucrose 6-phosphate [cytosol]
   Genes: (457421.5.peg.1099 and 457421.5.peg.1674 and 457421.5.peg.3218) or (457421.5.peg.1099 and 457421.5.peg.3218 and 457421.5.peg.3423) or (457421.5.peg.1674 and 457421.5.peg.1702 and 457421.5.peg.3218) or (457421.5.peg.1674 and 457421.5.peg.3218 and 457421.5.peg.4673) or (457421.5.peg.1674 and 457421.5.peg.3218 and 457421.5.peg.629) or (457421.5.peg.1702 and 457421.5.peg.3218 and 457421.5.peg.3423) or (457421.5.peg.3218 and 457421.5.peg.3423 and 457421.5.peg.4673) or (457421.5.peg.3218 and 457421.5.peg.3423 and 457421.5.peg.629)
   MetaNetX MNXR4963

129. sulfoacetate transport via ABC system (SULFACabc)
   ATP [cytosol] + H2O [cytosol] + sulfoacetate [extracellular space] → ADP [cytosol] + H+ [cytosol] + phosphate [cytosol] + sulfoacetate [cytosol]
   Genes: 457421.5.peg.3919 and 457421.5.peg.3920 and 457421.5.peg.3921
   MetaNetX MNXR4964

130. taurine transport via ABC system (TAURabc), EC 3.6.3.36
   ATP [cytosol] + H2O [cytosol] + Taurine [extracellular space] → ADP [cytosol] + H+ [cytosol] + phosphate [cytosol] + Taurine [cytosol]
   Genes: (457421.5.peg.3919 and 457421.5.peg.3920 and 457421.5.peg.3921) or (457421.5.peg.4325 and 457421.5.peg.4328)
   MetaNetX MNXR4988

131. thiamine transport via ABC system (THMabc)
   ATP [cytosol] + H2O [cytosol] + Thiamin [extracellular space] → ADP [cytosol] + H+ [cytosol] + phosphate [cytosol] + Thiamin [cytosol]
   Genes: 457421.5.3071_24.peg or 457421.5.3072_43.peg or 457421.5.3073_25.peg or 457421.5.3786_25.peg
   MetaNetX MNXR5051

132. Thiamine Transport in via Proton Antiport (THMt3)
   H+ [cytosol] + Thiamin [extracellular space] ⇌ H+ [extracellular space] + Thiamin [cytosol]
   Genes: 457421.5.peg.4185 or 457421.5.peg.4648
   MetaNetX MNXR104829

133. trehalose transport via PEP:Pyr PTS (TREpts), EC 2.7.1.69
   Phosphoenolpyruvate [cytosol] + Trehalose [extracellular space] → Pyruvate [cytosol] + alpha,alpha-Trehalose 6-phosphate [cytosol]
   Genes: (457421.5.peg.1361 and 457421.5.peg.1674 and 457421.5.peg.3218) or (457421.5.peg.1361 and 457421.5.peg.3218 and 457421.5.peg.3423)
   MetaNetX MNXR5126

134. uracil transport in via proton symport (URAt2)
   H+ [extracellular space] + uracil [extracellular space] → H+ [cytosol] + uracil [cytosol]
   Genes: 457421.5.peg.1426 or 457421.5.peg.4185 or 457421.5.peg.4648

135. L-valine transport via ABC system (VALabc)
   ATP [cytosol] + H2O [cytosol] + L-valine [extracellular space] → ADP [cytosol] + H+ [cytosol] + phosphate [cytosol] + L-valine [cytosol]
   Genes: 457421.5.1312_24.peg or 457421.5.1313_25.peg or 457421.5.1315_26.peg or 457421.5.1316_23.peg or 457421.5.1317_22.peg or 457421.5.342_22.peg or 457421.5.343_23.peg or 457421.5.344_26.peg or 457421.5.345_25.peg or 457421.5.346_24.peg or 457421.5.3661_22.peg or 457421.5.3662_23.peg or 457421.5.3663_26.peg or 457421.5.3664_25.peg or 457421.5.3665_24.peg or 457421.5.4499_22.peg or 457421.5.4500_23.peg or 457421.5.4501_26.peg or 457421.5.4502_25.peg or 457421.5.4503_24.peg or 457421.5.4696_22.peg or 457421.5.4697_23.peg or 457421.5.4698_26.peg or 457421.5.4699_25.peg or 457421.5.4700_24.peg or 457421.5.5107_22.peg or 457421.5.5108_23.peg or 457421.5.5109_26.peg or 457421.5.5110_25.peg or 457421.5.5111_24.peg or 457421.5.5575_22.peg or 457421.5.5576_23.peg or 457421.5.5577_26.peg or 457421.5.5578_25.peg or 457421.5.5579_24.peg or 457421.5.5817_24.peg or 457421.5.5818_25.peg or 457421.5.5819_26.peg or 457421.5.5820_23.peg or 457421.5.5821_22.peg
   MetaNetX MNXR5322

136. L-valine reversible transport via proton symport (VALt2r)
   H+ [extracellular space] + L-valine [extracellular space] ⇌ H+ [cytosol] + L-valine [cytosol]
   Genes: 457421.5.peg.1005 or 457421.5.peg.3640
   MetaNetX MNXR5323

137. L-Valine Transport in via Sodium Symport (VALt4)
   Sodium [extracellular space] + L-valine [extracellular space] → Sodium [cytosol] + L-valine [cytosol]
   Genes: 457421.5.1005_27.peg
   MetaNetX MNXR105189

138. xanthine transport in via proton symport (XANt2)
   H+ [extracellular space] + Xanthine [extracellular space] → H+ [cytosol] + Xanthine [cytosol]
   Genes: 457421.5.100.peg or 457421.5.2509.peg or 457421.5.3685.peg or 457421.5.3686.peg

139. D-xylose transport via ABC system (XYLabc)
   ATP [cytosol] + H2O [cytosol] + aldehydo-D-xylose [extracellular space] → ADP [cytosol] + H+ [cytosol] + phosphate [cytosol] + aldehydo-D-xylose [cytosol]
   Genes: 457421.5.peg.2831
   MetaNetX MNXR79874

140. zinc transport via ABC system (ZNabc), EC 3.6.3.5
   ATP [cytosol] + H2O [cytosol] + Zinc [extracellular space] → ADP [cytosol] + H+ [cytosol] + phosphate [cytosol] + Zinc [cytosol]
   Genes: 457421.5.peg.2110 and 457421.5.peg.2111 and 457421.5.peg.2112
   MetaNetX MNXR5385

141. Major Facilitator (Mfs) Tcdb:2.A.18.6.3 (r1144)
   L-glutamate [extracellular space] + Sodium [extracellular space] → L-glutamate [cytosol] + Sodium [cytosol]
   Genes: 457421.5.peg.1016 or 457421.5.peg.2857 or 457421.5.peg.3309 or 457421.5.peg.5738

142. Major Facilitator(MFS) TCDB:2.A.1.14.6 (r2137)
   Chloride [extracellular space] ⇌ Chloride [cytosol]
   MetaNetX MNXR1218

143. 7-Aminoclonazepam transport, reversible, hypothetical reaction (t7ACZP)
   7-Aminoclonazepam [extracellular space] ⇌ 7-Aminoclonazepam [cytosol]

144. 7-Amino Nitrozepam transport, reversible, hypothetical reaction (tANZP)
   7-Amino Nitrozepam [extracellular space] ⇌ 7-Amino Nitrozepam [cytosol]

145. Chloramphenicol transport, reversible, hypothetical reaction (tCAP)
   Chloramphenicol [extracellular space] ⇌ Chloramphenicol [cytosol]

146. Clonazepam transport, reversible, hypothetical reaction (tCZP)
   Clonazepam [extracellular space] ⇌ Clonazepam [cytosol]

147. Nitrosochloramphenicol transport, reversible, hypothetical reaction (tNCAP)
   Nitrosochloramphenicol [extracellular space] ⇌ Nitrosochloramphenicol [cytosol]

148. Nitrazepam transport, reversible, hypothetical reaction (tNZP)
   Nitrazepam, Benzalin, Neozepam [extracellular space] ⇌ Nitrazepam, Benzalin, Neozepam [cytosol]

149. Copper transport via ABC system (Cuabc), EC 3.6.3.4
   ATP [cytosol] + Cu2+ [extracellular space] + H2O [cytosol] → ADP [cytosol] + Cu2+ [cytosol] + H+ [cytosol] + phosphate [cytosol]
   Genes: 457421.5.peg.2596 or 457421.5.peg.4255 or 457421.5.peg.627
   MetaNetX MNXR19990

150. Copper export via ATPase (Cut1), EC 3.6.3, 3.6.3.4
   ATP [cytosol] + Cu2+ [cytosol] + H2O [cytosol] → ADP [cytosol] + Cu2+ [extracellular space] + H+ [cytosol] + phosphate [cytosol]
   Genes: 457421.5.peg.2596 or 457421.5.peg.4255 or 457421.5.peg.627
   MetaNetX MNXR19990

151. H+/K+ Gastric/Non-Gastric P-ATPase And ABC ATPase (HKt), EC 3.6.3.10, 3.6.3.12
   ATP [cytosol] + H2O [cytosol] + potassium [extracellular space] → ADP [cytosol] + H+ [extracellular space] + potassium [cytosol] + phosphate [cytosol]
   Genes: 457421.5.peg.1456 and 457421.5.peg.1457 and 457421.5.peg.1458
   MetaNetX MNXR100657

152. potassium transport via uniport reversible (facilitated diffusion) (Kt1r)
   potassium [extracellular space] ⇌ potassium [cytosol]
   MetaNetX MNXR3189

153. potassium proton antiporter irreversible (Kt3)
   H+ [extracellular space] + potassium [cytosol] → H+ [cytosol] + potassium [extracellular space]
   Genes: (457421.5.peg.1447 and 457421.5.peg.1448 and 457421.5.peg.1450 and 457421.5.peg.1451 and 457421.5.peg.1452) or (457421.5.peg.2107 and 457421.5.peg.2108) or (457421.5.peg.3500 and 457421.5.peg.3501) or (457421.5.peg.5194 and 457421.5.peg.5195)

154. L-lysine reversible transport via proton symport (LYSt2r)
   H+ [extracellular space] + L-lysine [extracellular space] ⇌ H+ [cytosol] + L-lysine [cytosol]
   Genes: 457421.5.360_25.peg or 457421.5.361_23_24.peg or 457421.5.361_23_24.peg or 457421.5.362_23_24.peg or 457421.5.362_23_24.peg or 457421.5.545_25.peg or 457421.5.546_24.peg or 457421.5.547_23.peg
   MetaNetX MNXR3355

155. L-lysine transport out via proton antiport (cytoplasm to extracellular) (LYSt3)
   H+ [extracellular space] + L-lysine [cytosol] → H+ [cytosol] + L-lysine [extracellular space]
   Genes: 457421.5.peg.2666

156. magnesium transport via ABC system (MG2abc), EC 3.6.3.2
   ATP [cytosol] + H2O [cytosol] + magnesium [extracellular space] → ADP [cytosol] + H+ [cytosol] + magnesium [cytosol] + phosphate [cytosol]
   MetaNetX MNXR3513

157. magnesium transport in/out via permease (no H+) (MGt5)
   magnesium [cytosol] ⇌ magnesium [extracellular space]
   Genes: 457421.5.peg.4888 or 457421.5.peg.966
   MetaNetX MNXR3516

158. D-ribose transport out via ABC system (RIBABCte)
   ATP [cytosol] + H2O [cytosol] + D-ribose [cytosol] → ADP [cytosol] + H+ [cytosol] + phosphate [cytosol] + D-ribose [extracellular space]
   Genes: 457421.5.peg.1051 or (457421.5.peg.15 and 457421.5.peg.16 and 457421.5.peg.5472 and 457421.5.peg.5473 and 457421.5.peg.5476) or (457421.5.peg.1805 and 457421.5.peg.1806 and 457421.5.peg.1808) or (457421.5.peg.1906 and 457421.5.peg.1907) or (457421.5.peg.2094 and 457421.5.peg.2095) or 457421.5.peg.2328 or (457421.5.peg.2517 and 457421.5.peg.2518 and 457421.5.peg.2519) or (457421.5.peg.2878 and 457421.5.peg.2879 and 457421.5.peg.2880) or 457421.5.peg.2910 or 457421.5.peg.3009 or (457421.5.peg.3051 and 457421.5.peg.3052) or (457421.5.peg.309 and 457421.5.peg.310) or 457421.5.peg.3332 or 457421.5.peg.351 or (457421.5.peg.3570 and 457421.5.peg.3571) or (457421.5.peg.3796 and 457421.5.peg.3797 and 457421.5.peg.3798 and 457421.5.peg.3801 and 457421.5.peg.5421 and 457421.5.peg.5422 and 457421.5.peg.5423 and 457421.5.peg.5424) or 457421.5.peg.4104 or 457421.5.peg.4178 or (457421.5.peg.4196 and 457421.5.peg.4197) or (457421.5.peg.4381 and 457421.5.peg.4382) or (457421.5.peg.4387 and 457421.5.peg.4388) or (457421.5.peg.4617 and 457421.5.peg.4618) or (457421.5.peg.5403 and 457421.5.peg.5404) or 457421.5.peg.5724 or (457421.5.peg.5793 and 457421.5.peg.5796 and 457421.5.peg.5797) or 457421.5.peg.5803 or 457421.5.peg.745 or (457421.5.peg.806 and 457421.5.peg.808) or (457421.5.peg.939 and 457421.5.peg.940) or 457421.5.peg.975
   MetaNetX MNXR69860

159. D-ribose transport via ABC system (RIBabc), EC 3.6.3.17
   ATP [cytosol] + H2O [cytosol] + D-ribose [extracellular space] → ADP [cytosol] + H+ [cytosol] + phosphate [cytosol] + D-ribose [cytosol]
   Genes: 457421.5.peg.1051 or (457421.5.peg.15 and 457421.5.peg.16 and 457421.5.peg.5472 and 457421.5.peg.5473 and 457421.5.peg.5476) or (457421.5.peg.1805 and 457421.5.peg.1806 and 457421.5.peg.1808) or (457421.5.peg.1906 and 457421.5.peg.1907) or (457421.5.peg.2094 and 457421.5.peg.2095) or 457421.5.peg.2328 or (457421.5.peg.2517 and 457421.5.peg.2518 and 457421.5.peg.2519) or (457421.5.peg.2878 and 457421.5.peg.2879 and 457421.5.peg.2880) or 457421.5.peg.2910 or 457421.5.peg.3009 or (457421.5.peg.3051 and 457421.5.peg.3052) or (457421.5.peg.309 and 457421.5.peg.310) or 457421.5.peg.3332 or 457421.5.peg.351 or (457421.5.peg.3570 and 457421.5.peg.3571) or (457421.5.peg.3796 and 457421.5.peg.3797 and 457421.5.peg.3798 and 457421.5.peg.3801 and 457421.5.peg.5421 and 457421.5.peg.5422 and 457421.5.peg.5423 and 457421.5.peg.5424) or 457421.5.peg.4104 or 457421.5.peg.4178 or (457421.5.peg.4196 and 457421.5.peg.4197) or (457421.5.peg.4381 and 457421.5.peg.4382) or (457421.5.peg.4387 and 457421.5.peg.4388) or (457421.5.peg.4617 and 457421.5.peg.4618) or (457421.5.peg.5403 and 457421.5.peg.5404) or 457421.5.peg.5724 or (457421.5.peg.5793 and 457421.5.peg.5796 and 457421.5.peg.5797) or 457421.5.peg.5803 or 457421.5.peg.745 or (457421.5.peg.806 and 457421.5.peg.808) or (457421.5.peg.939 and 457421.5.peg.940) or 457421.5.peg.975
   MetaNetX MNXR69860